Organism: Tuber borchii. Proteins placed by automatic annotation (unreviewed entries).

Sub-pathway: AMP from adenine
Step 1 of 1: adenine phosphoribosyltransferase (EC 2.4.2.7). Genes: B9Z19DRAFT_928693 (A0A2T6ZPC5)
  AMP + diphosphate = 5-phospho-alpha-D-ribose 1-diphosphate + adenine [RHEA:16609]

Sub-pathway: AMP from adenosine
Step 1 of 1: adenosine kinase (EC 2.7.1.20). Genes: B9Z19DRAFT_1079188 (A0A2T6ZYL0)
  adenosine + ATP = AMP + ADP + H(+) [RHEA:20824]

Pathway: AMP biosynthesis via salvage pathway (purine metabolism) in Tuber borchii.
